Multi-process regulation > UPR (Unfolded Protein Response) signalling > S1P/S2P-bZIP17/28 pathway > regulatory co-chaperone (BAG7)
Actinidia chinensis, MapMan bin assignment (PLAZA 5.0)

Identifier: 27.11.2.4
Parent bin: Multi-process regulation > UPR (Unfolded Protein Response) signalling > S1P/S2P-bZIP17/28 pathway

Genes assigned to this bin (1):
- Actinidia13575
